Phenylalanine, tyrosine and tryptophan biosynthesis in Naegleria gruberi strain NEG-M
Subsystem of Path2Models BMID000000141642, a genome-scale metabolic model of Naegleria gruberi strain NEG-M. It holds 8 reactions and 5 genes.
The model assigns no subsystems; reactions are grouped by the KEGG pathway of their KEGG reaction, so a group may be only a fragment of its pathway. Arrows are two-way because the pipeline did not curate directions.

1. L-Phenylalanine:2-oxoglutarate aminotransferase (MNXR32168_i), EC 2.6.1.1, 2.6.1.24, 2.6.1.42, 2.6.1.5, 2.6.1.57, 2.6.1.58, 2.6.1.60, 2.6.1.7, 2.6.1.9
   2-oxoglutarate + L-phenylalanine ⇌ keto-phenylpyruvate + L-glutamate  (intracellular)
   Genes: NAEGRDRAFT_56385 or NAEGRDRAFT_82879 or NAEGRDRAFT_83004
   KEGG R00694

2. L-tyrosine:2-oxoglutarate aminotransferase (MNXR32524_i), EC 2.6.1.1, 2.6.1.5, 2.6.1.57, 2.6.1.9
   2-oxoglutarate + L-tyrosine zwitterion ⇌ 3-(4-hydroxyphenyl)pyruvate + L-glutamate  (intracellular)
   Genes: NAEGRDRAFT_56385 or NAEGRDRAFT_82879 or NAEGRDRAFT_83004
   KEGG R00734

3. L-Tyrosine:oxygen oxidoreductase (deaminating) (MNXR14134_i), EC 1.4.3.2
   H(+) + H2O + dioxygen + L-tyrosine zwitterion ⇌ H(+) + NH4(+) + 3-(4-hydroxyphenyl)pyruvate + hydrogen peroxide  (intracellular)
   Genes: NAEGRDRAFT_56385 or NAEGRDRAFT_82879 or NAEGRDRAFT_83004
   KEGG R00729

4. L-tyrosine:pyruvate aminotransferase (MNXR18726_i), EC 2.6.1.58
   pyruvate + L-tyrosine zwitterion ⇌ 3-(4-hydroxyphenyl)pyruvate + L-alanine zwitterion  (intracellular)
   Genes: NAEGRDRAFT_56385 or NAEGRDRAFT_82879 or NAEGRDRAFT_83004
   KEGG R09254

5. L-phenylalanine:pyruvate aminotransferase (MNXR8072_i), EC 2.6.1.58
   pyruvate + L-phenylalanine ⇌ keto-phenylpyruvate + L-alanine zwitterion  (intracellular)
   Genes: NAEGRDRAFT_56385 or NAEGRDRAFT_82879 or NAEGRDRAFT_83004
   KEGG R00692

6. L-phenylalanine:NAD+ oxidoreductase (deaminating) (MNXR7121_i), EC 1.4.1.20, 1.4.1.9
   H2O + NAD(+) + L-phenylalanine ⇌ H(+) + NADH(2-) + NH4(+) + keto-phenylpyruvate  (intracellular)
   Genes: NAEGRDRAFT_56385 or NAEGRDRAFT_82879 or NAEGRDRAFT_83004
   KEGG R00688

7. L-Phenylalanine:oxygen oxidoreductase (deaminating) (MNXR10200_i), EC 1.4.3.2
   H2O + dioxygen + L-phenylalanine ⇌ NH4(+) + keto-phenylpyruvate + hydrogen peroxide  (intracellular)
   Genes: NAEGRDRAFT_56385 or NAEGRDRAFT_82879 or NAEGRDRAFT_83004
   KEGG R00689

8. L-Phenylalanine,tetrahydrobiopterin:oxygen oxidoreductase (4-hydroxylating) (MNXR4243_i), EC 1.14.16.1
   5,6,7,8-tetrahydrobiopterin + dioxygen + L-phenylalanine ⇌ H2O + D-erythro-7,8-dihydrobiopterin + L-tyrosine zwitterion  (intracellular)
   Genes: NAEGRDRAFT_77920 or NAEGRDRAFT_83269
   KEGG R01795